MapMan bin: Protein biosynthesis > ribosome biogenesis > large ribosomal subunit (LSU) > LSU processome > pre-60S ribosomal subunit nuclear assembly > assembly factor (RID3)
Species: Trochodendron aralioides
Database: MapMan bin assignment (PLAZA 5.0)
Identifier: 17.1.2.2.1.13
Parent bin: Protein biosynthesis > ribosome biogenesis > large ribosomal subunit (LSU) > LSU processome > pre-60S ribosomal subunit nuclear assembly

Genes assigned to this bin (3):
- TAR625G1294
- TAR629G2976
- TAR624G0303
